One subsystem of AGORA2 Eggerthella lenta A2, a genome-scale metabolic model of Eggerthella lenta A2, version 2.01: 21 reactions and 40 genes.

reaction | equation | compartment | EC | gene rule | PMID
alcohol dehydrogenase (ethanol) | Ethanol + Nicotinamide adenine dinucleotide <-> Acetaldehyde + proton + Nicotinamide adenine dinucleotide - reduced | cytosol | 1.1.1.1, 1.1.1.71 | (Eggerthella_lenta_A2.CDS.2659 or Eggerthella_lenta_A2.CDS.2659_CDS) or (Eggerthella_lenta_A2.CDS.2659_CDS or Eggerthella_lenta_A2.CDS.2659) | -
Aldehyde Dehydrogenase (Acetaldehyde, NAD) | Acetaldehyde + Water + Nicotinamide adenine dinucleotide -> Acetate + 2 proton + Nicotinamide adenine dinucleotide - reduced | cytosol | 1.2.1.3, 1.2.1.5 | Eggerthella_lenta_A2.CDS.2660_CDS or Eggerthella_lenta_A2.CDS.2660 | -
Acetyl Coenzyme A Synthetase | Acetate + ATP + Coenzyme A -> Acetyl-CoA + AMP + Diphosphate | cytosol | 6.2.1.1 | Eggerthella_lenta_A2.CDS.1609 or Eggerthella_lenta_A2.CDS.835_CDS or Eggerthella_lenta_A2.CDS.835 or Eggerthella_lenta_A2.CDS.1609_CDS | -
Enolase | D-Glycerate 2-phosphate <-> Water + Phosphoenolpyruvate | cytosol | 4.2.1.11 | Eggerthella_lenta_A2.CDS.2102_CDS or Eggerthella_lenta_A2.CDS.2102 | -
Pyruvate Kinase | ADP + proton + Phosphoenolpyruvate -> ATP + Pyruvate | cytosol | 2.7.1.40 | Eggerthella_lenta_A2.CDS.1034 or Eggerthella_lenta_A2.CDS.1034_CDS | -
L-Lactate Dehydrogenase | L-lactate + Nicotinamide adenine dinucleotide <-> proton + Nicotinamide adenine dinucleotide - reduced + Pyruvate | cytosol | 1.1.1.27 | (Eggerthella_lenta_A2.CDS.2425_CDS or Eggerthella_lenta_A2.CDS.2425) or (Eggerthella_lenta_A2.CDS.2425 or Eggerthella_lenta_A2.CDS.2425_CDS) | -
Pyruvate,phosphate dikinase. | ATP + hydrogenphosphate + Pyruvate -> AMP + proton + Phosphoenolpyruvate + Diphosphate | cytosol | 2.7.9.1 | Eggerthella_lenta_A2.CDS.1311 or Eggerthella_lenta_A2.CDS.1311_CDS | -
Fructose-Bisphosphate Aldolase | D-Fructose 1,6-bisphosphate <-> Dihydroxyacetone phosphate + Glyceraldehyde 3-phosphate | cytosol | 4.1.2.13 | (Eggerthella_lenta_A2.CDS.1146 or Eggerthella_lenta_A2.CDS.1146_CDS) or (Eggerthella_lenta_A2.CDS.2979_CDS or Eggerthella_lenta_A2.CDS.2979) | -
Triose-Phosphate Isomerase | Dihydroxyacetone phosphate <-> Glyceraldehyde 3-phosphate | cytosol | 5.3.1.1 | Eggerthella_lenta_A2.CDS.1661 or Eggerthella_lenta_A2.CDS.1661_CDS | -
Glyceraldehyde-3-Phosphate Dehydrogenase | Glyceraldehyde 3-phosphate + Nicotinamide adenine dinucleotide + hydrogenphosphate <-> 3-Phospho-D-glyceroyl phosphate + proton + Nicotinamide adenine dinucleotide - reduced | cytosol | 1.2.1.12, 1.2.1.59 | Eggerthella_lenta_A2.CDS.1663_CDS or Eggerthella_lenta_A2.CDS.1663 | -
Acylphosphatase | 3-Phospho-D-glyceroyl phosphate + Water -> 3-Phospho-D-glycerate + proton + hydrogenphosphate | cytosol | 3.6.1.7 | Eggerthella_lenta_A2.CDS.216 or Eggerthella_lenta_A2.CDS.216_CDS | -
Phosphoglycerate Kinase | 3-Phospho-D-glycerate + ATP <-> 3-Phospho-D-glyceroyl phosphate + ADP | cytosol | 2.7.2.3 | Eggerthella_lenta_A2.CDS.1662_CDS or Eggerthella_lenta_A2.CDS.1662 | -
Phosphoglycerate Mutase | D-Glycerate 2-phosphate <-> 3-Phospho-D-glycerate | cytosol | 5.4.2.1, 5.4.2.11, 5.4.2.12 | Eggerthella_lenta_A2.CDS.1660 or Eggerthella_lenta_A2.CDS.1660_CDS | -
Fructose-Bisphosphatase | D-Fructose 1,6-bisphosphate + Water -> D-Fructose 6-phosphate + hydrogenphosphate | cytosol | 3.1.3.11 | (Eggerthella_lenta_A2.CDS.1400_CDS or Eggerthella_lenta_A2.CDS.1400) or (Eggerthella_lenta_A2.CDS.1267_CDS or Eggerthella_lenta_A2.CDS.1267) | -
beta-D-Glucose 6-phosphate ketol-isomerase | beta-D-glucose 6-phosphate <-> D-Fructose 6-phosphate | cytosol | 5.3.1.9 | Eggerthella_lenta_A2.CDS.215_CDS or Eggerthella_lenta_A2.CDS.215 | -
Glucose-6-Phosphate Isomerase | D-Glucose 6-phosphate <-> D-Fructose 6-phosphate | cytosol | 5.3.1.9 | Eggerthella_lenta_A2.CDS.215 or Eggerthella_lenta_A2.CDS.215_CDS | -
pyruvate dehydrogenase (dihydrolipoamide dehydrogenase) | dihydrolipoamide + Nicotinamide adenine dinucleotide -> proton + lipoamide + Nicotinamide adenine dinucleotide - reduced | cytosol | 1.8.1.4 | Eggerthella_lenta_A2.CDS.273_CDS or Eggerthella_lenta_A2.CDS.273 | -
Phosphoenolpyruvate Carboxykinase (GTP) | GTP + Oxaloacetate -> Carbon dioxide + GDP + Phosphoenolpyruvate | cytosol | 4.1.1.32 | Eggerthella_lenta_A2.CDS.1452_CDS or Eggerthella_lenta_A2.CDS.1452 | -
Phosphoglucomutase | D-Glucose 1-phosphate <-> D-Glucose 6-phosphate | cytosol | 5.4.2.2, 5.4.2.5, 5.4.2.8 | - | -
alpha-D-Glucose 6-phosphate ketol-isomerase | D-Glucose 6-phosphate <-> beta-D-glucose 6-phosphate | cytosol | 5.3.1.9 | Eggerthella_lenta_A2.CDS.215_CDS or Eggerthella_lenta_A2.CDS.215 | -
D-Glyceraldehyde:NAD+ Oxidoreductase Ec:1.2.1.3 | D-Glyceraldehyde + Water + Nicotinamide adenine dinucleotide <-> D-glycerate + 2 proton + Nicotinamide adenine dinucleotide - reduced | cytosol | 1.2.1.3 | Eggerthella_lenta_A2.CDS.2660_CDS or Eggerthella_lenta_A2.CDS.2660 | -

Subsystem: Glycolysis/gluconeogenesis